Path2Models BMID000000142031: Vitamin B6 metabolism
Organism: Mycobacterium canettii (strain CIPT 140010059)
9 reactions and 8 genes.
The model assigns no subsystems; reactions are grouped by the KEGG pathway of their KEGG reaction, so a group may be only a fragment of its pathway. Arrows are two-way because the pipeline did not curate directions.

1. Pyridoxamine:oxygen oxidoreductase (deaminating), EC 1.4.3.5
   H2O + dioxygen + pyridoxaminium(1+) <-> NH4(+) + hydrogen peroxide + pyridoxal  (intracellular)
   Genes: pdxH [MCAN_26501]

2. Pyridoxamine-5'-phosphate:oxygen oxidoreductase (deaminating), EC 1.4.3.5
   H2O + pyridoxamine 5'-phosphate(1-) + dioxygen <-> NH4(+) + pyridoxal 5'-phosphate + hydrogen peroxide  (intracellular)
   Genes: pdxH [MCAN_26501]

3. Pyridoxal 5-phosphate synthase, EC 4.3.3.6
   H(+) + pyridoxal 5'-phosphate + 3 H2O + L-glutamate + phosphate <-> D-ribulose 5-phosphate(2-) + L-glutamine zwitterion + D-glyceraldehyde 3-phosphate  (intracellular)
   Genes: pdxT [MCAN_26471] or pdxS [MCAN_26491]

4. Pyridoxine 5-phosphate:oxygen oxidoreductase, EC 1.4.3.5
   dioxygen + pyridoxine 5'-phosphate(2-) <-> pyridoxal 5'-phosphate + hydrogen peroxide  (intracellular)
   Genes: pdxH [MCAN_26501]

5. Pyridoxine:oxygen oxidoreductase (deaminating), EC 1.1.3.12, 1.4.3.5
   dioxygen + pyridoxine <-> hydrogen peroxide + pyridoxal  (intracellular)
   Genes: pdxH [MCAN_26501]

6. Pyridoxine:NADP+ 4-oxidoreductase, EC 1.1.1.65
   H(+) + pyridoxal + NADPH <-> pyridoxine + NADP(+)  (intracellular)
   Genes: pdxH [MCAN_26501]

7. Pyridoxal:NAD+ 4-oxidoreductase, EC 1.1.1.107
   H(+) + NADH(2-) + 4-pyridoxolactone <-> pyridoxal + NAD(+)  (intracellular)
   Genes: MetaCyc_GJCJ_253_MONOMER or MetaCyc_GJCJ_1381_MONOMER or MetaCyc_GJCJ_1513_MONOMER

8. O-Phospho-4-hydroxy-L-threonine phospho-lyase (adding water), EC 4.2.3.1
   H2O + 4-(phosphonooxy)-L-threonine <-> 4-hydroxy-L-threonine + phosphate  (intracellular)
   Genes: thrC [MCAN_13121]

9. O-Phospho-4-hydroxy-L-threonine:2-oxoglutarate aminotransferase, EC 2.6.1.52
   2-oxoglutarate + 4-(phosphonooxy)-L-threonine <-> (R)-3-hydroxy-2-oxo-4-(phosphonatoooxy)butanoate + L-glutamate  (intracellular)
   Genes: serC [MCAN_08851]

Genes: pdxT, pdxS, pdxH, thrC, serC, MetaCyc_GJCJ_253_MONOMER, MetaCyc_GJCJ_1381_MONOMER, MetaCyc_GJCJ_1513_MONOMER